Organism: Streptomyces monashensis. Proteins placed by automatic annotation (unreviewed entries).

Member: phenylacetate--CoA ligase (EC 6.2.1.30). Genes: BIV23_36775 (A0A1S2PJP4)
  2-phenylacetate + ATP + CoA = phenylacetyl-CoA + AMP + diphosphate [RHEA:20956]

Pathway: phenylacetate degradation (aromatic compound metabolism) in Streptomyces monashensis.
